L-phenylalanine degradation in Flavobacterium sediminis

Class: Amino-acid degradation. Proteins placed by automatic annotation (unreviewed entries).

Other members. Genes: fahA (DI487_12550, A0A2U8QWL5)
